Fatty acid elongation in Psychrobacter glaciei
Subsystem of Psychrobacter_glaciei_S2_bc02__testmultiplegenomes_RAST_fbamodel_SEED_model (TheMEMOLab/SalmonMicrobialGenomeAtlas_SMGA), a genome-scale metabolic model of Psychrobacter glaciei. It holds 14 reactions and 20 genes.
The model file names no subsystems; reactions are grouped by the subsystem or pathway that their identifiers have in BiGG, VMH, KEGG or MetaCyc, so a group may be only a fragment of its pathway.

- (S)-3-Hydroxyhexadecanoyl-CoA <-> H2O + (2E)-Hexadecenoyl-CoA in the cytosol_0. (S)-3-Hydroxyhexadecanoyl-CoA hydro-lyase (EC 4.2.1.17, 4.2.1.74), encoded by (Psychrobacter_glaciei_S2_bc02__testmultiplegenomes.RAST.CDS.2542 or Psychrobacter_glaciei_S2_bc02__testmultiplegenomes.RAST.CDS.1981 or Psychrobacter_glaciei_S2_bc02__testmultiplegenomes.RAST.CDS.3075 or Psychrobacter_glaciei_S2_bc02__testmultiplegenomes.RAST.CDS.1637 or Psychrobacter_glaciei_S2_bc02__testmultiplegenomes.RAST.CDS.2543 or Psychrobacter_glaciei_S2_bc02__testmultiplegenomes.RAST.CDS.7 or Psychrobacter_glaciei_S2_bc02__testmultiplegenomes.RAST.CDS.1636) or Psychrobacter_glaciei_S2_bc02__testmultiplegenomes.RAST.CDS.54.
- NAD + (S)-Hydroxyhexanoyl-CoA <-> NADH + H+ + 3-Oxohexanoyl-CoA in the cytosol_0. (S)-Hydroxyhexanoyl-CoA:NAD+ oxidoreductase (EC 1.1.1.211, 1.1.1.35), encoded by Psychrobacter_glaciei_S2_bc02__testmultiplegenomes.RAST.CDS.904 or Psychrobacter_glaciei_S2_bc02__testmultiplegenomes.RAST.CDS.905 or Psychrobacter_glaciei_S2_bc02__testmultiplegenomes.RAST.CDS.1637 or Psychrobacter_glaciei_S2_bc02__testmultiplegenomes.RAST.CDS.7 or Psychrobacter_glaciei_S2_bc02__testmultiplegenomes.RAST.CDS.300 or Psychrobacter_glaciei_S2_bc02__testmultiplegenomes.RAST.CDS.1636.
- Acetyl-CoA + Butyryl-CoA <-> CoA + 3-Oxohexanoyl-CoA in the cytosol_0. butanoyl CoA acetyl CoA C butanoyltransferase (EC 2.3.1.16, 2.3.1.9), encoded by (Psychrobacter_glaciei_S2_bc02__testmultiplegenomes.RAST.CDS.2394 or Psychrobacter_glaciei_S2_bc02__testmultiplegenomes.RAST.CDS.1634 or Psychrobacter_glaciei_S2_bc02__testmultiplegenomes.RAST.CDS.906 or Psychrobacter_glaciei_S2_bc02__testmultiplegenomes.RAST.CDS.745 or Psychrobacter_glaciei_S2_bc02__testmultiplegenomes.RAST.CDS.1635) or (Psychrobacter_glaciei_S2_bc02__testmultiplegenomes.RAST.CDS.258 or Psychrobacter_glaciei_S2_bc02__testmultiplegenomes.RAST.CDS.2394 or Psychrobacter_glaciei_S2_bc02__testmultiplegenomes.RAST.CDS.906 or Psychrobacter_glaciei_S2_bc02__testmultiplegenomes.RAST.CDS.8).
- (S)-Hydroxyhexanoyl-CoA <-> H2O + (2E)-Hexenoyl-CoA in the cytosol_0. (S)-Hydroxyhexanoyl-CoA hydro-lyase (EC 4.2.1.-, 4.2.1.17, 4.2.1.74), encoded by Psychrobacter_glaciei_S2_bc02__testmultiplegenomes.RAST.CDS.54 or (Psychrobacter_glaciei_S2_bc02__testmultiplegenomes.RAST.CDS.2542 or Psychrobacter_glaciei_S2_bc02__testmultiplegenomes.RAST.CDS.1981 or Psychrobacter_glaciei_S2_bc02__testmultiplegenomes.RAST.CDS.2543 or Psychrobacter_glaciei_S2_bc02__testmultiplegenomes.RAST.CDS.1637 or Psychrobacter_glaciei_S2_bc02__testmultiplegenomes.RAST.CDS.3075 or Psychrobacter_glaciei_S2_bc02__testmultiplegenomes.RAST.CDS.7 or Psychrobacter_glaciei_S2_bc02__testmultiplegenomes.RAST.CDS.1636).
- Acetyl-CoA + Hexanoyl-CoA <-> CoA + 3-Oxooctanoyl-CoA in the cytosol_0. Hexanoyl-CoA:acetyl-CoA C-acyltransferase (EC 2.3.1.16), encoded by Psychrobacter_glaciei_S2_bc02__testmultiplegenomes.RAST.CDS.2394 or Psychrobacter_glaciei_S2_bc02__testmultiplegenomes.RAST.CDS.1634 or Psychrobacter_glaciei_S2_bc02__testmultiplegenomes.RAST.CDS.906 or Psychrobacter_glaciei_S2_bc02__testmultiplegenomes.RAST.CDS.745 or Psychrobacter_glaciei_S2_bc02__testmultiplegenomes.RAST.CDS.1635.
- (S)-Hydroxydecanoyl-CoA <-> H2O + (2E)-Decenoyl-CoA in the cytosol_0. (S)-Hydroxydecanoyl-CoA hydro-lyase (EC 4.2.1.17, 4.2.1.74), encoded by (Psychrobacter_glaciei_S2_bc02__testmultiplegenomes.RAST.CDS.7 or Psychrobacter_glaciei_S2_bc02__testmultiplegenomes.RAST.CDS.1636 or Psychrobacter_glaciei_S2_bc02__testmultiplegenomes.RAST.CDS.2542 or Psychrobacter_glaciei_S2_bc02__testmultiplegenomes.RAST.CDS.1981 or Psychrobacter_glaciei_S2_bc02__testmultiplegenomes.RAST.CDS.3075 or Psychrobacter_glaciei_S2_bc02__testmultiplegenomes.RAST.CDS.1637 or Psychrobacter_glaciei_S2_bc02__testmultiplegenomes.RAST.CDS.2543) or Psychrobacter_glaciei_S2_bc02__testmultiplegenomes.RAST.CDS.54.
- (S)-3-Hydroxydodecanoyl-CoA <-> H2O + (2E)-Dodecenoyl-CoA in the cytosol_0. (S)-3-Hydroxydodecanoyl-CoA hydro-lyase (EC 4.2.1.17, 4.2.1.74), encoded by (Psychrobacter_glaciei_S2_bc02__testmultiplegenomes.RAST.CDS.1637 or Psychrobacter_glaciei_S2_bc02__testmultiplegenomes.RAST.CDS.3075 or Psychrobacter_glaciei_S2_bc02__testmultiplegenomes.RAST.CDS.2543 or Psychrobacter_glaciei_S2_bc02__testmultiplegenomes.RAST.CDS.2542 or Psychrobacter_glaciei_S2_bc02__testmultiplegenomes.RAST.CDS.1981 or Psychrobacter_glaciei_S2_bc02__testmultiplegenomes.RAST.CDS.1636 or Psychrobacter_glaciei_S2_bc02__testmultiplegenomes.RAST.CDS.7) or Psychrobacter_glaciei_S2_bc02__testmultiplegenomes.RAST.CDS.54.
- Acetyl-CoA + Octanoyl-CoA <-> CoA + 3-Oxodecanoyl-CoA in the cytosol_0. Octanoyl-CoA:acetyl-CoA C-acyltransferase (EC 2.3.1.16), encoded by (Psychrobacter_glaciei_S2_bc02__testmultiplegenomes.RAST.CDS.1634 or Psychrobacter_glaciei_S2_bc02__testmultiplegenomes.RAST.CDS.2394 or Psychrobacter_glaciei_S2_bc02__testmultiplegenomes.RAST.CDS.1635 or Psychrobacter_glaciei_S2_bc02__testmultiplegenomes.RAST.CDS.745 or Psychrobacter_glaciei_S2_bc02__testmultiplegenomes.RAST.CDS.906) or (Psychrobacter_glaciei_S2_bc02__testmultiplegenomes.RAST.CDS.1635 or Psychrobacter_glaciei_S2_bc02__testmultiplegenomes.RAST.CDS.745 or Psychrobacter_glaciei_S2_bc02__testmultiplegenomes.RAST.CDS.906 or Psychrobacter_glaciei_S2_bc02__testmultiplegenomes.RAST.CDS.1634 or Psychrobacter_glaciei_S2_bc02__testmultiplegenomes.RAST.CDS.2394).
- Acetyl-CoA + Myristoyl-CoA <-> CoA + 3-Oxopalmitoyl-CoA in the cytosol_0. myristoyl-CoA:acetylCoA C-myristoyltransferase (EC 2.3.1.155, 2.3.1.16), encoded by Psychrobacter_glaciei_S2_bc02__testmultiplegenomes.RAST.CDS.906 or Psychrobacter_glaciei_S2_bc02__testmultiplegenomes.RAST.CDS.745 or Psychrobacter_glaciei_S2_bc02__testmultiplegenomes.RAST.CDS.1635 or Psychrobacter_glaciei_S2_bc02__testmultiplegenomes.RAST.CDS.2394 or Psychrobacter_glaciei_S2_bc02__testmultiplegenomes.RAST.CDS.1634.
- (S)-Hydroxyoctanoyl-CoA <-> H2O + (2E)-Octenoyl-CoA in the cytosol_0. (S)-Hydroxyoctanoyl-CoA hydro-lyase (EC 4.2.1.17, 4.2.1.74), encoded by (Psychrobacter_glaciei_S2_bc02__testmultiplegenomes.RAST.CDS.1636 or Psychrobacter_glaciei_S2_bc02__testmultiplegenomes.RAST.CDS.7 or Psychrobacter_glaciei_S2_bc02__testmultiplegenomes.RAST.CDS.2543 or Psychrobacter_glaciei_S2_bc02__testmultiplegenomes.RAST.CDS.3075 or Psychrobacter_glaciei_S2_bc02__testmultiplegenomes.RAST.CDS.1637 or Psychrobacter_glaciei_S2_bc02__testmultiplegenomes.RAST.CDS.2542 or Psychrobacter_glaciei_S2_bc02__testmultiplegenomes.RAST.CDS.1981) or Psychrobacter_glaciei_S2_bc02__testmultiplegenomes.RAST.CDS.54.
- Acetyl-CoA + Decanoyl-CoA <-> CoA + 3-Oxododecanoyl-CoA in the cytosol_0. Decanoyl-CoA:acetyl-CoA C-acyltransferase (EC 2.3.1.16), encoded by (Psychrobacter_glaciei_S2_bc02__testmultiplegenomes.RAST.CDS.906 or Psychrobacter_glaciei_S2_bc02__testmultiplegenomes.RAST.CDS.1635 or Psychrobacter_glaciei_S2_bc02__testmultiplegenomes.RAST.CDS.745 or Psychrobacter_glaciei_S2_bc02__testmultiplegenomes.RAST.CDS.2394 or Psychrobacter_glaciei_S2_bc02__testmultiplegenomes.RAST.CDS.1634) or (Psychrobacter_glaciei_S2_bc02__testmultiplegenomes.RAST.CDS.906 or Psychrobacter_glaciei_S2_bc02__testmultiplegenomes.RAST.CDS.1635 or Psychrobacter_glaciei_S2_bc02__testmultiplegenomes.RAST.CDS.745 or Psychrobacter_glaciei_S2_bc02__testmultiplegenomes.RAST.CDS.2394 or Psychrobacter_glaciei_S2_bc02__testmultiplegenomes.RAST.CDS.1634).
- H2O + Palmitoyl-CoA -> CoA + H+ + Palmitate in the cytosol_0. Palmitoyl-CoA hydrolase (EC 3.1.2.2, 3.1.2.22), encoded by Psychrobacter_glaciei_S2_bc02__testmultiplegenomes.RAST.CDS.1712 or Psychrobacter_glaciei_S2_bc02__testmultiplegenomes.RAST.CDS.1711.
- (S)-3-Hydroxytetradecanoyl-CoA <-> H2O + (2E)-Tetradecenoyl-CoA in the cytosol_0. (S)-3-Hydroxytetradecanoyl-CoA hydro-lyase (EC 4.2.1.17, 4.2.1.74), encoded by (Psychrobacter_glaciei_S2_bc02__testmultiplegenomes.RAST.CDS.1636 or Psychrobacter_glaciei_S2_bc02__testmultiplegenomes.RAST.CDS.7 or Psychrobacter_glaciei_S2_bc02__testmultiplegenomes.RAST.CDS.2543 or Psychrobacter_glaciei_S2_bc02__testmultiplegenomes.RAST.CDS.1637 or Psychrobacter_glaciei_S2_bc02__testmultiplegenomes.RAST.CDS.3075 or Psychrobacter_glaciei_S2_bc02__testmultiplegenomes.RAST.CDS.2542 or Psychrobacter_glaciei_S2_bc02__testmultiplegenomes.RAST.CDS.1981) or Psychrobacter_glaciei_S2_bc02__testmultiplegenomes.RAST.CDS.54.
- Acetyl-CoA + Lauroyl-CoA <-> CoA + 3-Oxotetradecanoyl-CoA in the cytosol_0. Lauroyl-CoA:acetyl-CoA C-acyltransferase (EC 2.3.1.16), encoded by (Psychrobacter_glaciei_S2_bc02__testmultiplegenomes.RAST.CDS.2394 or Psychrobacter_glaciei_S2_bc02__testmultiplegenomes.RAST.CDS.1634 or Psychrobacter_glaciei_S2_bc02__testmultiplegenomes.RAST.CDS.906 or Psychrobacter_glaciei_S2_bc02__testmultiplegenomes.RAST.CDS.1635 or Psychrobacter_glaciei_S2_bc02__testmultiplegenomes.RAST.CDS.745) or (Psychrobacter_glaciei_S2_bc02__testmultiplegenomes.RAST.CDS.2394 or Psychrobacter_glaciei_S2_bc02__testmultiplegenomes.RAST.CDS.1634 or Psychrobacter_glaciei_S2_bc02__testmultiplegenomes.RAST.CDS.906 or Psychrobacter_glaciei_S2_bc02__testmultiplegenomes.RAST.CDS.745 or Psychrobacter_glaciei_S2_bc02__testmultiplegenomes.RAST.CDS.1635).

Genes: Psychrobacter_glaciei_S2_bc02__testmultiplegenomes.RAST.CDS.2542, Psychrobacter_glaciei_S2_bc02__testmultiplegenomes.RAST.CDS.1981, Psychrobacter_glaciei_S2_bc02__testmultiplegenomes.RAST.CDS.3075, Psychrobacter_glaciei_S2_bc02__testmultiplegenomes.RAST.CDS.1637, Psychrobacter_glaciei_S2_bc02__testmultiplegenomes.RAST.CDS.2543, Psychrobacter_glaciei_S2_bc02__testmultiplegenomes.RAST.CDS.7, Psychrobacter_glaciei_S2_bc02__testmultiplegenomes.RAST.CDS.1636, Psychrobacter_glaciei_S2_bc02__testmultiplegenomes.RAST.CDS.54, Psychrobacter_glaciei_S2_bc02__testmultiplegenomes.RAST.CDS.904, Psychrobacter_glaciei_S2_bc02__testmultiplegenomes.RAST.CDS.905, Psychrobacter_glaciei_S2_bc02__testmultiplegenomes.RAST.CDS.300, Psychrobacter_glaciei_S2_bc02__testmultiplegenomes.RAST.CDS.2394, Psychrobacter_glaciei_S2_bc02__testmultiplegenomes.RAST.CDS.1634, Psychrobacter_glaciei_S2_bc02__testmultiplegenomes.RAST.CDS.906, Psychrobacter_glaciei_S2_bc02__testmultiplegenomes.RAST.CDS.745, Psychrobacter_glaciei_S2_bc02__testmultiplegenomes.RAST.CDS.1635, Psychrobacter_glaciei_S2_bc02__testmultiplegenomes.RAST.CDS.258, Psychrobacter_glaciei_S2_bc02__testmultiplegenomes.RAST.CDS.8, Psychrobacter_glaciei_S2_bc02__testmultiplegenomes.RAST.CDS.1712, Psychrobacter_glaciei_S2_bc02__testmultiplegenomes.RAST.CDS.1711